UMP biosynthesis via de novo pathway in Lactobacillus porci

Class: Pyrimidine metabolism. Proteins placed by automatic annotation (unreviewed entries).

Sub-pathway: (S)-dihydroorotate from bicarbonate
Step 1 of 3: carbamoyl-phosphate synthase (glutamine-hydrolyzing) (EC 6.3.5.5); glutaminase (EC 3.5.1.2). Genes: carA (FYJ62_02310, A0A6A8MBJ4)
  hydrogencarbonate + L-glutamine + 2 ATP + H2O = carbamoyl phosphate + L-glutamate + 2 ADP + phosphate + 2 H(+) [RHEA:18633]
  L-glutamine + H2O = L-glutamate + NH4(+) [RHEA:15889]
Step 1 of 3: carbamoyl-phosphate synthase (glutamine-hydrolyzing) (EC 6.3.5.5); carbamoyl-phosphate synthase (ammonia) (EC 6.3.4.16). Genes: carB (FYJ62_02315, A0A6A8MB04), FYJ62_05740 (A0A6A8MEE2)
  hydrogencarbonate + L-glutamine + 2 ATP + H2O = carbamoyl phosphate + L-glutamate + 2 ADP + phosphate + 2 H(+) [RHEA:18633]
  hydrogencarbonate + NH4(+) + 2 ATP = carbamoyl phosphate + 2 ADP + phosphate + 2 H(+) [RHEA:18029]
Step 2 of 3: aspartate carbamoyltransferase (EC 2.1.3.2). Genes: pyrB (FYJ62_02580, A0A6A8MBN9)
  carbamoyl phosphate + L-aspartate = N-carbamoyl-L-aspartate + phosphate + H(+) [RHEA:20013]
Step 3 of 3: dihydroorotase (EC 3.5.2.3). Genes: pyrC (FYJ62_02575, A0A6A8MCN4)
  (S)-dihydroorotate + H2O = N-carbamoyl-L-aspartate + H(+) [RHEA:24296]

Sub-pathway: UMP from orotate
Step 1 of 2: orotate phosphoribosyltransferase (EC 2.4.2.10). Genes: pyrE (FYJ62_08900, A0A6A8MGA9)
  orotidine 5'-phosphate + diphosphate = orotate + 5-phospho-alpha-D-ribose 1-diphosphate [RHEA:10380]
Step 2 of 2: orotidine-5'-phosphate decarboxylase (EC 4.1.1.23). Genes: pyrF (FYJ62_08905, A0A6A8MFZ0)
  orotidine 5'-phosphate + H(+) = UMP + CO2 [RHEA:11596]

Not placed at a step:
Member: dihydroorotate oxidase (fumarate) (EC 1.3.98.1). Genes: pyrD (FYJ62_08910, A0A6A8MFX2)
  (S)-dihydroorotate + fumarate = orotate + succinate [RHEA:30059]
  (S)-dihydroorotate + A = orotate + AH2 [RHEA:18073]
